Campylobacter jejuni CJ515CC45
==============================

Carbohydrate-active enzymes of this genome, by CAZy family (locus or protein name [GenBank protein]).
Taxonomy ID: 197
Lineage: cellular organisms; Bacteria; Pseudomonadati; Campylobacterota; Epsilonproteobacteria; Campylobacterales; Campylobacteraceae; Campylobacter
Glycoside Hydrolases (GH) in 3 proteins; GlycosylTransferases (GT) in 24 proteins; Carbohydrate Esterases (CE) in 1 proteins; Carbohydrate-Binding Modules (CBM) in 1 proteins

GH23
  AEI10_04090 [AXL31368.1]
GH23+CBM50
  AEI10_02565 [AXL30213.1]
GHnc
  AEI10_07450 [AXL31122.1]
GT2
  AEI10_05570 [AXL30765.1]
  AEI10_05605 [AXL30771.1]
  AEI10_07025 [AXL31041.1]
  AEI10_05645 [AXL30778.1]
  AEI10_05610 [AXL30772.1]
  AEI10_05535 [AXL30758.1]
  AEI10_07020 [AXL31040.1]
GT4
  AEI10_05530 [AXL30757.1]
  AEI10_05520 [AXL30755.1]
  AEI10_05540 [AXL30759.1]
GT9
  AEI10_05560 [AXL30763.1]
  AEI10_05650 [AXL30779.1]
GT19
  AEI10_01180 [AXL29941.1]
GT25
  AEI10_05630 [AXL30775.1]
GT28
  AEI10_05080 [AXL30671.1]
GT30
  AEI10_02905 [AXL30278.1]
GT51
  AEI10_01905 [AXL30085.1]
GT66
  AEI10_05525 [AXL30756.1]
GT107+GT107
  AEI10_06925 [AXL31023.1]
GT119
  AEI10_06315 [AXL30908.1]
  AEI10_05075 [AXL30670.1]
GTnc
  AEI10_07030 [AXL31042.1]
  AEI10_06455 [AXL30932.1]
  AEI10_05635 [AXL30776.1]
CE11
  AEI10_00490 [AXL29815.1]